# Vesicle trafficking > exocytic trafficking > Exocyst complex > component SEC6

Organism: Oryza alta
Source: MapMan bin assignment (PLAZA 5.0)

Genes assigned to this bin (2):
- GWHGAZTO020799
- GWHGAZTO072422

Identifier: 22.5.1.4
Parent bin: Vesicle trafficking > exocytic trafficking > Exocyst complex
